# Teichoic acid biosynthesis - Cellulophaga omnivescoria
KEGG pathway comn00552
Organism: Cellulophaga omnivescoria (Prokaryotes > Bacteria > Bacteroidota > Cellulophaga)
Genes are placed on KEGG's reference pathway by orthology. The organism may not use every step.
Only part of this genome's gene assignments is listed here.
Class: Metabolism > Glycan biosynthesis and metabolism

## Reactions
* di-trans,poly-cis-Undecaprenyl diphosphate => di-trans,poly-cis-Undecaprenyl phosphate. di-trans,poly-cis-Undecaprenyl diphosphate + H2O <=> di-trans,poly-cis-Undecaprenyl phosphate + Orthophosphate (R05627, EC 3.6.1.27). Catalysed by undecaprenyl-diphosphatase: PBN93_03005.
